Erythritol degradation in Azospirillum doebereinerae

Class: Carbohydrate metabolism. Proteins placed by automatic annotation (unreviewed entries).

Member: L-erythrulose-1-phosphate isomerase (EC 5.3.1.33). Genes: tpiA (EJ913_13340, A0A433J8R8)
  L-erythrulose 1-phosphate = D-erythrulose 4-phosphate [RHEA:49588]
